A KEGG organism pathway
Organism: Cololabis saira (Pacific saury) (Eukaryotes > Animals > Fishes > other Teleostei)
Derived from the reference map by orthology, which does not show that the pathway is active here.

[Reaction sequence 1 (genes listed for only part of it)]
1) Dolichyl phosphate D-mannose + [Protein]-L-serine => (Man)1 (Ser/Thr)1. Dolichyl phosphate D-mannose + [Protein]-L-serine <=> Dolichyl phosphate + G13027 (R07620, EC 2.4.1.109). Catalysed by dolichyl-phosphate-mannose-protein mannosyltransferase: pomt1 (133451179), pomt2 (133462019).
2) (Man)1 (Ser/Thr)1 => (GlcNAc)1 (Man)1 (Ser/Thr)1. Reaction R11407. No gene is listed for this step.
3) (GlcNAc)1 (Man)1 (Ser/Thr)1 => O-mannose core M3. G13087 + UDP-N-acetyl-D-galactosamine <=> O-mannose core M3 + UDP (R12292, EC 2.4.1.313). Catalysed by beta-1,3-N-acetylgalactosaminyltransferase 2: b3galnt2 (133464171).
4) O-mannose core M3 => Phospho-core M3. O-mannose core M3 + ATP <=> Phospho-core M3 + ADP (R12293, EC 2.7.1.183). Catalysed by glycoprotein-mannosyl O6-kinase: pomk (133454794).
5) New starting compound: CTP + D-Ribitol 5-phosphate => CDP-ribitol. CTP + D-Ribitol 5-phosphate <=> Diphosphate + CDP-ribitol (R02921, EC 2.7.7.40). Catalysed by D-ribitol-5-phosphate cytidylyltransferase: crppa (133441163).
6) CDP-ribitol + Phospho-core M3 => (GalNAc)1 (GlcNAc)1 (Man)1 (Rib-ol)1 (P)2 (Ser/Thr)1. Phospho-core M3 + CDP-ribitol <=> G13093 + CMP (R12294, EC 2.7.8.-). Catalysed by fukutin: fktn (133454805).
7) (GalNAc)1 (GlcNAc)1 (Man)1 (Rib-ol)1 (P)2 (Ser/Thr)1 => (GalNAc)1 (GlcNAc)1 (Man)1 (Rib-ol)2 (P)3 (Ser/Thr)1. G13093 + CDP-ribitol <=> G13094 + CMP (R12295, EC 2.7.8.-). Catalysed by fukutin-related protein: fkrp (133442366).
8) (GalNAc)1 (GlcNAc)1 (Man)1 (Rib-ol)2 (P)3 (Ser/Thr)1 => (GalNAc)1 (GlcNAc)1 (Man)1 (Rib-ol)2 (Xyl)1 (P)3 (Ser/Thr)1. UDP-D-xylose + G13094 <=> UDP + G13095 (R12244, EC 2.4.2.61). Catalysed by alpha-dystroglycan beta1,4-xylosyltransferase: rxylt1 (133444679).
9) (GalNAc)1 (GlcNAc)1 (Man)1 (Rib-ol)2 (Xyl)1 (P)3 (Ser/Thr)1 => (GalNAc)1 (GlcA)1 (GlcNAc)1 (Man)1 (Rib-ol)2 (Xyl)1 (P)3 (Ser/Thr)1. G13095 + UDP-D-glucuronate <=> G13096 + UDP (R12296, EC 2.4.1.-). Catalysed by beta-1,4-glucuronyltransferase 1: b4gat1 (133420704).
10) (GalNAc)1 (GlcA)1 (GlcNAc)1 (Man)1 (Rib-ol)2 (Xyl)1 (P)3 (Ser/Thr)1 => (GalNAc)1 (GlcA)1 (GlcNAc)1 (Man)1 (Rib-ol)2 (Xyl)2 (P)3 (Ser/Thr)1. G13096 + UDP-D-xylose <=> G13097 + UDP (R12297, EC 2.4.2.-). Catalysed by glycosyltransferase-like protein LARGE: large1 (133424248), large2 (133458711).
11) (GalNAc)1 (GlcA)1 (GlcNAc)1 (Man)1 (Rib-ol)2 (Xyl)2 (P)3 (Ser/Thr)1 => (GalNAc)1 (GlcA)2 (GlcNAc)1 (Man)1 (Rib-ol)2 (Xyl)2 (P)3 (Ser/Thr)1. G13097 + UDP-D-glucuronate <=> G13098 + UDP (R12298, EC 2.4.1.-). Catalysed by glycosyltransferase-like protein LARGE: large1, large2.

[Further reactions]
  (Man)1 (Ser/Thr)1 => (GlcNAc)1 (Man)1 (Ser/Thr)1. UDP-N-acetyl-D-glucosamine + G13027 <=> UDP + G13026 (R07619, EC 2.4.1.-). Catalysed by beta-1,2-N-acetylglucosaminyltransferase: pomgnt1 (133458708).
  (GlcNAc)1 (Man)1 (Ser/Thr)1 => (GlcNAc)2 (Man)1 (Ser/Thr)1. UDP-N-acetyl-D-glucosamine + G13026 <=> UDP + G13028 (R07621, EC 2.4.1.-). Catalysed by mannosyl alpha-1,6-glycoprotein beta-1,6-N-acetyl-glucosaminyltransferase, isozyme B: 133456470.

[Other genes on the map]
  b3gat1a (133441513): galactosylgalactosylxylosylprotein 3-beta-glucuronosyltransferase 1 [K00735; EC 2.4.1.135]
  b3gat1b (133459867): galactosylgalactosylxylosylprotein 3-beta-glucuronosyltransferase 1 [K00735; EC 2.4.1.135]
  st3gal3b (133452905): N-acetyllactosaminide alpha-2,3-sialyltransferase (sialyltransferase 6) [K00781; EC 2.4.3.6]
  fut9a (133462023): 4-galactosyl-N-acetylglucosaminide 3-alpha-L-fucosyltransferase 9 [K03663; EC 2.4.1.152]
  133462457: 4-galactosyl-N-acetylglucosaminide 3-alpha-L-fucosyltransferase 9-like [K03663; EC 2.4.1.152]
  133462904: 4-galactosyl-N-acetylglucosaminide 3-alpha-L-fucosyltransferase 9-like [K03663; EC 2.4.1.152]
  133441797: galactoside alpha-1,3-fucosyltransferase 4 [K07632; EC 2.4.1.-]
  133423305: beta-1,4-galactosyltransferase 1-like [K07966; EC 2.4.1.22, 2.4.1.90, 2.4.1.38, 2.4.1.-]
  b4galt1l (133446707): beta-1,4-galactosyltransferase 1 [K07966; EC 2.4.1.22, 2.4.1.90, 2.4.1.38, 2.4.1.-]
  b4galt2 (133452842): beta-1,4-galactosyltransferase 2 [K07967; EC 2.4.1.22, 2.4.1.90, 2.4.1.38, 2.4.1.-]
  si:dkey-199f5.8 (133440495): beta-1,4-galactosyltransferase 3 [K07968; EC 2.4.1.90, 2.4.1.38, 2.4.1.-]
  b4galt3 (133457127): beta-1,4-galactosyltransferase 3 [K07968; EC 2.4.1.90, 2.4.1.38, 2.4.1.-]
  chst10 (133424918): carbohydrate 3-sulfotransferase 10 [K09674; EC 2.8.2.-]
  b3gat2 (133463393): galactosylgalactosylxylosylprotein 3-beta-glucuronosyltransferase 2 [K10157; EC 2.4.1.135]

Name of this pathway: Mannose type O-glycan biosynthesis - Cololabis saira (Pacific saury)
KEGG pathway csai00515
Class: Metabolism > Glycan biosynthesis and metabolism
